Organism: Oryza glaberrima

Inferred computationally, by protein orthology, from the curated rice pathway; names of forms and residue numbers follow that pathway's proteins.

Steps (the source gives no order):

Step 1. dihydrokaempferol + NADPH + H+ + O2 -> dihydroquercetin + NADP+ + H2O
dihydrokaempferol + NADPH + H+ + O2 -> dihydroquercetin + NADP+ + H2O
Location: cytosol
Enzyme or catalyst: flavonoid-3-hydroxylase, flavonoid 3'-monooxygenase activity (EC 1.14.14.82)
Where:
  dihydroquercetin = (+)-taxifolin
  flavonoid-3-hydroxylase = any of LOC127786240, Homologues of flavonoid-3-hydroxylase (LOC_OS10G17260.1)
  Homologues of flavonoid-3-hydroxylase (LOC_OS10G17260.1) = any of LOC127786089

Step 2. eriodictyol+O2+alpha-ketoglutarate->dihydroquercetin+CO2+succinate
eriodictyol + O2 + 2OG -> dihydroquercetin + CO2 + SUCCA
Location: cytosol
Enzyme or catalyst: LOC127770046, flavanone 3-dioxygenase activity (EC 1.14.11.9)
Where:
  2OG = 2-oxoglutarate(2-)
  SUCCA = succinate(2-)

Participating genes (3): LOC127770046, LOC127786089, LOC127786240

Pathway: Leucopelargonidin and leucocyanidin biosynthesis
Plant Reactome R-OGL-1119415

Parent pathway: Secondary metabolism